Organism: Mus musculus (translated from human by orthology)
Evidence: text mining, prediction, high-throughput screens or automatic expansion of pathway diagrams; not curated as such by hand

Text-mined or predicted regulation:
- Transcription factors without a cited paper, each regulates transcription of [this gene product]: E2f4, Fos, Stat1 [PAZAR, DoRothEA confidence D]; Smad4 [ReMap, DoRothEA confidence D]

Target: Pgm3
Identifier: Q9CYR6
Protein name: Phosphoacetylglucosamine mutase